Acetyl-CoA biosynthesis in Streptomyces himalayensis subsp. aureolus

Class: Metabolic intermediate biosynthesis. Proteins placed by automatic annotation (unreviewed entries).

Sub-pathway: acetyl-CoA from acetate
Step 1 of 2: acetate kinase (EC 2.7.2.1). Genes: ackA (H1V43_14995, A0A7W2D140)
  acetate + ATP = acetyl phosphate + ADP [RHEA:11352]
Step 2 of 2: phosphate acetyltransferase (EC 2.3.1.8). Genes: pta (H1V43_15000, A0A7W2D0S5)
  acetyl-CoA + phosphate = acetyl phosphate + CoA [RHEA:19521]
